# RNA processing > organelle machinery > RNA modification > C-to-U RNA editing > PPR-type RNA editing factor activities > RNA editing factor (DOT4)

Organism: Cenchrus purpureus
Source: MapMan bin assignment (PLAZA 5.0)

Genes assigned to this bin (2):
- GWHGAORA036977
- GWHGAORA065450

Identifier: 16.11.3.3.4.59
Parent bin: RNA processing > organelle machinery > RNA modification > C-to-U RNA editing > PPR-type RNA editing factor activities
